Pentose phosphate pathway - Halopseudomonas aestusnigri
KEGG pathway haes00030
Organism: Halopseudomonas aestusnigri (Prokaryotes > Bacteria > other Gammaproteobacteria > Halopseudomonas)
Genes are placed on KEGG's reference pathway by orthology. The organism may not use every step.
Class: Metabolism > Carbohydrate metabolism

The pentose phosphate pathway is a process of glucose turnover that produces NADPH as reducing equivalents and pentoses as essential parts of nucleotides. There are two different phases in the pathway. One is irreversible oxidative phase in which glucose-6P is converted to ribulose-5P by oxidative decarboxylation, and NADPH is generated. The other is reversible non-oxidative phase in which phosphorylated sugars are interconverted to generate xylulose-5P, ribulose-5P, and ribose-5P. Phosphoribosyl pyrophosphate (PRPP) formed from ribose-5P is an activated compound used in the biosynthesis of histidine and purine/pyrimidine nucleotides. This pathway map also shows the Entner-Doudoroff pathway where 6-P-gluconate is dehydrated and then cleaved into pyruvate and glyceraldehyde-3P.

Pentose phosphate pathway, non-oxidative phase, fructose-6P => ribose-5P (module M00007, complete in this genome):
1) D-Fructose 6-phosphate + D-Glyceraldehyde 3-phosphate <=> D-Erythrose 4-phosphate + D-Xylulose 5-phosphate (R01067, EC 2.2.1.1). Catalysed by transketolase: tkt (LO767_01225).
2) D-Erythrose 4-phosphate + D-Fructose 6-phosphate <=> Sedoheptulose 7-phosphate + D-Glyceraldehyde 3-phosphate. Sedoheptulose 7-phosphate + D-Glyceraldehyde 3-phosphate <=> D-Erythrose 4-phosphate + D-Fructose 6-phosphate (R08575, EC 2.2.1.2). Catalysed by transaldolase: tal (LO767_08915).
3) Sedoheptulose 7-phosphate + D-Glyceraldehyde 3-phosphate <=> D-Ribose 5-phosphate + D-Xylulose 5-phosphate (R01641, EC 2.2.1.1). Catalysed by transketolase: tkt.
4) D-Xylulose 5-phosphate <=> D-Ribulose 5-phosphate. D-Ribulose 5-phosphate <=> D-Xylulose 5-phosphate (R01529, EC 5.1.3.1). Catalysed by ribulose-phosphate 3-epimerase: rpe (LO767_01075).
5) D-Ribulose 5-phosphate <=> D-Ribose 5-phosphate. D-Ribose 5-phosphate <=> D-Ribulose 5-phosphate (R01056, EC 5.3.1.6). Catalysed by ribose 5-phosphate isomerase A: rpiA (LO767_01445).

Entner-Doudoroff pathway, glucose-6P => glyceraldehyde-3P + pyruvate (module M00008, complete in this genome):
1) beta-D-Glucose 6-phosphate => D-Glucono-1,5-lactone 6-phosphate. beta-D-Glucose 6-phosphate + NADP+ <=> D-Glucono-1,5-lactone 6-phosphate + NADPH + H+ (R02736, EC 1.1.1.363, 1.1.1.49). Catalysed by glucose-6-phosphate 1-dehydrogenase: zwf (LO767_16185).
2) D-Glucono-1,5-lactone 6-phosphate => 6-Phospho-D-gluconate. D-Glucono-1,5-lactone 6-phosphate + H2O <=> 6-Phospho-D-gluconate (R02035, EC 3.1.1.31). Catalysed by 6-phosphogluconolactonase: pgl (LO767_10545).
3) 6-Phospho-D-gluconate => 2-Dehydro-3-deoxy-6-phospho-D-gluconate. 6-Phospho-D-gluconate <=> 2-Dehydro-3-deoxy-6-phospho-D-gluconate + H2O (R02036, EC 4.2.1.12). Catalysed by phosphogluconate dehydratase: edd (LO767_10550).
4) 2-Dehydro-3-deoxy-6-phospho-D-gluconate <=> D-Glyceraldehyde 3-phosphate + Pyruvate (R05605, EC 4.1.2.14). Catalysed by 2-dehydro-3-deoxyphosphogluconate aldolase / (4S)-4-hydroxy-2-oxoglutarate aldolase: LO767_10540.

Pentose phosphate pathway (Pentose phosphate cycle) (module M00004, partly present):
1) beta-D-Glucose 6-phosphate => D-Glucono-1,5-lactone 6-phosphate. Reaction R02736 (zwf), as in step 1 of module M00008. Alternatively: beta-D-Glucose 6-phosphate + NAD+ <=> D-Glucono-1,5-lactone 6-phosphate + NADH + H+ (R10907, EC 1.1.1.363). Catalysed by glucose-6-phosphate 1-dehydrogenase: zwf.
2) D-Glucono-1,5-lactone 6-phosphate => 6-Phospho-D-gluconate. Reaction R02035 (pgl), as in step 2 of module M00008.
3) 6-Phospho-D-gluconate => D-Ribulose 5-phosphate. Reaction R01528 or R10221. No gene is listed for this step.
4) D-Ribulose 5-phosphate <=> D-Xylulose 5-phosphate. Reaction R01529 (rpe), as in step 4 of module M00007.
5) From the product of step 3: D-Ribulose 5-phosphate <=> D-Ribose 5-phosphate. Reaction R01056 (rpiA), as in step 5 of module M00007.
6) D-Ribose 5-phosphate + D-Xylulose 5-phosphate <=> Sedoheptulose 7-phosphate + D-Glyceraldehyde 3-phosphate. Reaction R01641 (tkt), as in step 3 of module M00007.
7) Sedoheptulose 7-phosphate + D-Glyceraldehyde 3-phosphate <=> D-Erythrose 4-phosphate + D-Fructose 6-phosphate. Reaction R08575 (tal), as in step 2 of module M00007.
8) D-Erythrose 4-phosphate + D-Xylulose 5-phosphate <=> D-Fructose 6-phosphate + D-Glyceraldehyde 3-phosphate. Reaction R01067 (tkt), as in step 1 of module M00007.
9) D-Fructose 6-phosphate <=> alpha-D-Glucose 6-phosphate. alpha-D-Glucose 6-phosphate <=> D-Fructose 6-phosphate (R13199, EC 5.3.1.9). Catalysed by glucose-6-phosphate isomerase: pgi (LO767_04895).
10) alpha-D-Glucose 6-phosphate <=> beta-D-Glucose 6-phosphate (R02739, EC 5.3.1.9). Catalysed by glucose-6-phosphate isomerase: pgi.

Further reactions:
  D-Fructose 1,6-bisphosphate <=> D-Glyceraldehyde 3-phosphate. D-Fructose 1,6-bisphosphate <=> Glycerone phosphate + D-Glyceraldehyde 3-phosphate (R01068, EC 4.1.2.13). Catalysed by fructose-bisphosphate aldolase, class II: fba (LO767_01240).
  D-Ribose 5-phosphate <=> 5-Phospho-alpha-D-ribose 1-diphosphate. ATP + D-Ribose 5-phosphate <=> AMP + 5-Phospho-alpha-D-ribose 1-diphosphate (R01049, EC 2.7.6.1). Catalysed by ribose-phosphate pyrophosphokinase: LO767_13105.
  D-Fructose 1,6-bisphosphate => D-Fructose 6-phosphate. D-Fructose 1,6-bisphosphate + H2O <=> D-Fructose 6-phosphate + Orthophosphate (R00762, EC 3.1.3.11). Catalysed by fructose-1,6-bisphosphatase I: LO767_00835.
  alpha-D-Glucose 6-phosphate <=> beta-D-Fructose 6-phosphate (R02740, EC 5.3.1.9). Catalysed by glucose-6-phosphate isomerase: pgi.
  alpha-D-Ribose 1-phosphate <=> D-Ribose 5-phosphate (R01057, EC 5.4.2.2). Catalysed by phosphomannomutase / phosphoglucomutase: LO767_15755.
  2-Amino-2-deoxy-D-gluconate => 2-Dehydro-3-deoxy-D-gluconate. 2-Amino-2-deoxy-D-gluconate <=> 2-Dehydro-3-deoxy-D-gluconate + Ammonia (R01544, EC 4.3.1.9). Catalysed by glucosaminate ammonia-lyase: trxB (LO767_02085).

Modules complete in this genome:
  PRPP biosynthesis, ribose-5P => PRPP (M00005)
  Pentose phosphate pathway, non-oxidative phase, fructose-6P => ribose-5P (M00007)
  Entner-Doudoroff pathway, glucose-6P => glyceraldehyde-3P + pyruvate (M00008)
